Organism: Rattus norvegicus (translated from human by orthology)
Evidence: text mining, prediction, high-throughput screens or automatic expansion of pathway diagrams; not curated as such by hand

Text-mined or predicted regulation:
- Myc (Myc proto-oncogene protein) induces transcription of [this gene product] [TFactS, DoRothEA confidence D; PMID 11983916]
- Transcription factors without a cited paper, each regulates transcription of [this gene product]: A0A8I5ZMQ8 [ENCODE-proximal, PAZAR, DoRothEA confidence D]; E2f4 [ARACNe-GTEx, PAZAR, DoRothEA confidence D]; Egr1, Esr1, Ets1, Foxa1, Hnf4a, Mitf [PAZAR, DoRothEA confidence D]; Snapc4 [ReMap, DoRothEA confidence D]

Target: Ei24
Identifier: Q4KM77
Protein name: Etoposide-induced protein 2.4 homolog